Organism: Ovis aries

Receptors in cell-cell communication lists:
- IL12RB1: listed by ConnectomeDB2025; inferred from the human pair; PMID 11086056
- IL12RB2: listed by ConnectomeDB2025; inferred from the human pair; PMID 22306691, 8943050
- IL6ST: listed by ConnectomeDB2025; inferred from the human pair; PMID 22306691

Ligand: IL12A
Protein name: Interleukin-12 subunit alpha